A KEGG organism pathway
Organism: Serratia inhibens (Prokaryotes > Bacteria > Enterobacteria > Serratia)
Derived from the reference map by orthology, which does not show that the pathway is active here.

[Reactions]
- Malonyl-CoA => Dodecanoyl-[acyl-carrier protein]. Malonyl-CoA + Acetyl-CoA <=> Dodecanoyl-[acyl-carrier protein] (R11671). Catalysed by 3-oxoacyl-[acyl-carrier protein] reductase: fabG_1 (Q5A_000435), fabG_2 (Q5A_004040), fabG_4 (Q5A_009445), fabG_7 (Q5A_019680), bdcA (Q5A_023140); [acyl-carrier-protein] S-malonyltransferase: fabD (Q5A_009440).

This pathway is Prodigiosin biosynthesis - Serratia inhibens.
KEGG pathway sply00333
Class: Metabolism > Biosynthesis of other secondary metabolites
